Organism: Halomicrobium mukohataei DSM 12286. Proteins placed by automatic annotation (unreviewed entries).

Sub-pathway: L-histidine from 5-phospho-alpha-D-ribose 1-diphosphate
Step 1 of 9: ATP phosphoribosyltransferase (EC 2.4.2.17). Genes: hisG (Hmuk_0752, C7NZX5)
  1-(5-phospho-beta-D-ribosyl)-ATP + diphosphate = 5-phospho-alpha-D-ribose 1-diphosphate + ATP [RHEA:18473]
Step 2 of 9: phosphoribosyl-ATP diphosphatase (EC 3.6.1.31). Genes: hisE (Hmuk_0549, C7NYM2)
  1-(5-phospho-beta-D-ribosyl)-ATP + H2O = 1-(5-phospho-beta-D-ribosyl)-5'-AMP + diphosphate + H(+) [RHEA:22828]
Step 3 of 9: phosphoribosyl-AMP cyclohydrolase (EC 3.5.4.19). Genes: hisI (Hmuk_0854, C7P0K3)
  1-(5-phospho-beta-D-ribosyl)-5'-AMP + H2O = 1-(5-phospho-beta-D-ribosyl)-5-[(5-phospho-beta-D-ribosylamino)methylideneamino]imidazole-4-carboxamide [RHEA:20049]
Step 4 of 9: 1-(5-phosphoribosyl)-5-[(5-phosphoribosylamino)methylideneamino]imidazole-4-carboxamide isomerase (EC 5.3.1.16). Genes: hisA (Hmuk_0859, C7P0K8)
  1-(5-phospho-beta-D-ribosyl)-5-[(5-phospho-beta-D-ribosylamino)methylideneamino]imidazole-4-carboxamide = 5-[(5-phospho-1-deoxy-D-ribulos-1-ylimino)methylamino]-1-(5-phospho-beta-D-ribosyl)imidazole-4-carboxamide [RHEA:15469]
Step 5 of 9: imidazole glycerol-phosphate synthase (EC 4.3.2.10). Genes: hisF (Hmuk_1964, C7P4Q5)
  5-[(5-phospho-1-deoxy-D-ribulos-1-ylimino)methylamino]-1-(5-phospho-beta-D-ribosyl)imidazole-4-carboxamide + L-glutamine = D-erythro-1-(imidazol-4-yl)glycerol 3-phosphate + 5-amino-1-(5-phospho-beta-D-ribosyl)imidazole-4-carboxamide + L-glutamate + H(+) [RHEA:24793]
Step 5 of 9: imidazole glycerol-phosphate synthase (EC 4.3.2.10); glutaminase (EC 3.5.1.2). Genes: hisH (Hmuk_0716, C7NZT9)
  5-[(5-phospho-1-deoxy-D-ribulos-1-ylimino)methylamino]-1-(5-phospho-beta-D-ribosyl)imidazole-4-carboxamide + L-glutamine = D-erythro-1-(imidazol-4-yl)glycerol 3-phosphate + 5-amino-1-(5-phospho-beta-D-ribosyl)imidazole-4-carboxamide + L-glutamate + H(+) [RHEA:24793]
  L-glutamine + H2O = L-glutamate + NH4(+) [RHEA:15889]
Step 6 of 9: imidazoleglycerol-phosphate dehydratase (EC 4.2.1.19). Genes: hisB (Hmuk_0863, C7P0L2)
  D-erythro-1-(imidazol-4-yl)glycerol 3-phosphate = 3-(imidazol-4-yl)-2-oxopropyl phosphate + H2O [RHEA:11040]
Step 7 of 9: histidinol-phosphate transaminase (EC 2.6.1.9). Genes: hisC (Hmuk_2375, C7NY27)
  L-histidinol phosphate + 2-oxoglutarate = 3-(imidazol-4-yl)-2-oxopropyl phosphate + L-glutamate [RHEA:23744]
Step 8 of 9: histidinol-phosphatase (EC 3.1.3.15). Genes: Hmuk_1743 (C7P435)
  L-histidinol phosphate + H2O = L-histidinol + phosphate [RHEA:14465]
Step 9 of 9: histidinol dehydrogenase (EC 1.1.1.23). Genes: hisD (Hmuk_2450, C7NY98)
  L-histidinol + 2 NAD(+) + H2O = L-histidine + 2 NADH + 3 H(+) [RHEA:20641]

Pathway: L-histidine biosynthesis (amino-acid biosynthesis) in Halomicrobium mukohataei DSM 12286.
